A KEGG organism pathway
Organism: Streptomyces alboflavus (Prokaryotes > Bacteria > Actinomycetota > Streptomyces)
Genes are placed on KEGG's reference pathway by orthology. The organism may not use every step.

## Reaction sequence 1
Step 1: L-Aspartate => 4-Phospho-L-aspartate. ATP + L-Aspartate <=> ADP + 4-Phospho-L-aspartate (R00480, EC 2.7.2.4). Catalysed by aspartate kinase: lysC (SMD44_04682).
Step 2: 4-Phospho-L-aspartate => L-Aspartate 4-semialdehyde. L-Aspartate 4-semialdehyde + Orthophosphate + NADP+ <=> 4-Phospho-L-aspartate + NADPH + H+ (R02291, EC 1.2.1.11). Catalysed by aspartate-semialdehyde dehydrogenase: asd (SMD44_02944), asd (SMD44_04684).
Step 3: L-Aspartate 4-semialdehyde <=> L-Homoserine. L-Homoserine + NAD+ <=> L-Aspartate 4-semialdehyde + NADH + H+ (R01773, EC 1.1.1.3). Catalysed by homoserine dehydrogenase: SMD44_05899. Alternatively: L-Homoserine + NADP+ <=> L-Aspartate 4-semialdehyde + NADPH + H+ (R01775, EC 1.1.1.3). Catalysed by homoserine dehydrogenase: SMD44_05899.
Step 4: L-Homoserine => O-Phospho-L-homoserine. ATP + L-Homoserine <=> ADP + O-Phospho-L-homoserine (R01771, EC 2.7.1.39). Catalysed by homoserine kinase: thrB1 (SMD44_05901).
Step 5: O-Phospho-L-homoserine => L-Threonine. O-Phospho-L-homoserine + H2O <=> L-Threonine + Orthophosphate (R01466, EC 4.2.3.1). Catalysed by threonine synthase: thrC (SMD44_03024), thrC (SMD44_03860), thrC (SMD44_05900), thrC (SMD44_08860).

## Reaction sequence 2
Step 1: L-Aspartate => 4-Phospho-L-aspartate. Reaction R00480 (lysC), as in step 1 of reaction sequence 1.
Step 2: 4-Phospho-L-aspartate => L-Aspartate 4-semialdehyde. Reaction R02291 (asd), as in step 2 of reaction sequence 1.
Step 3: L-Aspartate 4-semialdehyde => L-2,4-Diaminobutanoate. L-Glutamate + L-Aspartate 4-semialdehyde <=> 2-Oxoglutarate + L-2,4-Diaminobutanoate (R06977, EC 2.6.1.76). Catalysed by diaminobutyrate-2-oxoglutarate transaminase: SMD44_02014, SMD44_06427.
Step 4: L-2,4-Diaminobutanoate => N(gamma)-Acetyldiaminobutyrate. L-2,4-Diaminobutanoate + Acetyl-CoA <=> N(gamma)-Acetyldiaminobutyrate + CoA (R06978, EC 2.3.1.178). Catalysed by L-2,4-diaminobutyric acid acetyltransferase: SMD44_02013.
Step 5: N(gamma)-Acetyldiaminobutyrate => Ectoine. N(gamma)-Acetyldiaminobutyrate <=> H2O + Ectoine (R06979, EC 4.2.1.108). Catalysed by L-ectoine synthase: ectC (SMD44_02015).

## Reaction sequence 3
Step 1: 3-Phospho-D-glycerate <=> 3-Phosphonooxypyruvate. 3-Phospho-D-glycerate + NAD+ <=> 3-Phosphonooxypyruvate + NADH + H+ (R01513, EC 1.1.1.95). Catalysed by D-3-phosphoglycerate dehydrogenase / 2-oxoglutarate reductase: serA (SMD44_06126), serA (SMD44_07951).
Step 2: 3-Phosphonooxypyruvate <=> O-Phospho-L-serine. O-Phospho-L-serine + 2-Oxoglutarate <=> 3-Phosphonooxypyruvate + L-Glutamate (R04173, EC 2.6.1.52). Catalysed by phosphoserine aminotransferase: serC (SMD44_03766).
Step 3: O-Phospho-L-serine => L-Serine. O-Phospho-L-serine + H2O <=> L-Serine + Orthophosphate (R00582, EC 3.1.3.3). Catalysed by phosphoserine phosphatase: serB (SMD44_01939), serB (SMD44_04287).

## Reaction sequence 4
Step 1: Glycine + Lipoylprotein <=> [Protein]-S8-aminomethyldihydrolipoyllysine + CO2 (R03425, EC 1.4.4.2). Catalysed by glycine cleavage system P protein (glycine dehydrogenase): SMD44_01388.
Step 2: [Protein]-S8-aminomethyldihydrolipoyllysine + Tetrahydrofolate <=> Dihydrolipoylprotein + 5,10-Methylenetetrahydrofolate + Ammonia (R04125, EC 2.1.2.10). Catalysed by glycine cleavage system T protein (aminomethyltransferase): gcvT (SMD44_06072).
Step 3: Dihydrolipoylprotein => Lipoylprotein. Dihydrolipoylprotein + NAD+ <=> Lipoylprotein + NADH + H+ (R03815, EC 1.8.1.4). Catalysed by dihydrolipoyl dehydrogenase: SMD44_01160, SMD44_02387.
Step 4: From the substrate of step 2: Glycine + Tetrahydrofolate => Ammonia + 5,10-Methylenetetrahydrofolate. Glycine + Tetrahydrofolate + NAD+ <=> 5,10-Methylenetetrahydrofolate + Ammonia + CO2 + NADH + H+ (R01221, EC 1.4.1.27). Catalysed by glycine cleavage system P protein (glycine dehydrogenase): SMD44_01388; dihydrolipoyl dehydrogenase: SMD44_01160, SMD44_02387; glycine cleavage system T protein (aminomethyltransferase): gcvT; glycine cleavage system H protein: gcvH (SMD44_06071).

## Reaction sequence 5
Step 1: L-Serine + L-Homocysteine => L-Cystathionine. L-Serine + L-Homocysteine <=> L-Cystathionine + H2O (R01290, EC 4.2.1.22). Catalysed by cystathionine beta-synthase: SMD44_03430.
Step 2: L-Cystathionine <=> L-Cysteine. L-Cystathionine + H2O <=> L-Cysteine + Ammonia + 2-Oxobutanoate (R01001, EC 4.4.1.1). Catalysed by cystathionine gamma-lyase: SMD44_04283.

## Reaction sequence 6 (genes listed for only part of it)
Step 1: Betaine => N,N-Dimethylglycine. Reaction R13016. No gene is listed for this step.
Step 2: N,N-Dimethylglycine => Sarcosine. N,N-Dimethylglycine + Tetrahydrofolate + Oxygen <=> Sarcosine + 5,10-Methylenetetrahydrofolate + Hydrogen peroxide (R01564, EC 1.5.3.10). Catalysed by dimethylglycine oxidase: SMD44_01424.
Step 3: Sarcosine => Glycine. Sarcosine + H2O + Oxygen <=> Glycine + Formaldehyde + Hydrogen peroxide (R00610, EC 1.5.3.1). Catalysed by sarcosine oxidase: SMD44_01425.
Step 4: Glycine <=> L-Serine. 5,10-Methylenetetrahydrofolate + Glycine + H2O <=> Tetrahydrofolate + L-Serine (R00945, EC 2.1.2.1). Catalysed by glycine hydroxymethyltransferase: glyA (SMD44_05409), glyA (SMD44_05909), glyA (SMD44_06070).
Step 5: L-Serine => Pyruvate. L-Serine <=> Pyruvate + Ammonia (R00220, EC 4.3.1.17, 4.3.1.19). Catalysed by L-serine dehydratase: SMD44_06069; threonine dehydratase: SMD44_05553.

## Further reactions
* Betaine aldehyde => Betaine. Betaine aldehyde + NAD+ + H2O <=> Betaine + NADH + 2 H+ (R02565, EC 1.2.1.8). Catalysed by betaine-aldehyde dehydrogenase: betB (SMD44_05360), betB (SMD44_06273), betB (SMD44_06286).
* Betaine aldehyde => Betaine. Betaine aldehyde + NADP+ + H2O <=> Betaine + NADPH + 2 H+ (R02566, EC 1.2.1.8). Catalysed by betaine-aldehyde dehydrogenase: betB.
* L-2,4-Diaminobutanoate => 1,3-Diaminopropane. L-2,4-Diaminobutanoate <=> 1,3-Diaminopropane + CO2 (R07650, EC 4.1.1.86). Catalysed by L-2,4-diaminobutyrate decarboxylase: ddc (SMD44_02200).
* Ectoine => 5-Hydroxyectoine. Ectoine + 2-Oxoglutarate + Oxygen <=> 5-Hydroxyectoine + Succinate + CO2 (R08050, EC 1.14.11.55). Catalysed by ectoine hydroxylase: ectD (SMD44_02016).
* L-Threonine <=> Glycine. L-Threonine <=> Glycine + Acetaldehyde (R00751, EC 4.1.2.48). Catalysed by threonine aldolase: ltaE (SMD44_01035).
* Glycine => Glyoxylate. Glycine + H2O + Oxygen <=> Glyoxylate + Ammonia + Hydrogen peroxide (R00366, EC 1.4.3.3). Catalysed by D-amino-acid oxidase: SMD44_07283.
* Sarcosine => Betaine. 2 S-Adenosyl-L-methionine + Sarcosine <=> 2 S-Adenosyl-L-homocysteine + Betaine (R10061, EC 2.1.1.157). Catalysed by sarcosine/dimethylglycine N-methyltransferase: SMD44_05398; glycine/sarcosine/dimethylglycine N-methyltransferase: SMD44_06865.
* Glycine <=> L-2-Amino-3-oxobutanoic acid. Acetyl-CoA + Glycine <=> CoA + L-2-Amino-3-oxobutanoic acid (R00371, EC 2.3.1.29). Catalysed by glycine C-acetyltransferase: kbl (SMD44_07413).
* Aminoacetone => Methylglyoxal. Aminoacetone + H2O + Oxygen <=> Methylglyoxal + Ammonia + Hydrogen peroxide (R02529, EC 1.4.3.21, 1.4.3.4). Catalysed by monoamine oxidase: SMD44_00154; primary-amine oxidase: SMD44_06707.
* Glycine <=> Glyoxylate. Glycine + 2-Oxoglutarate <=> Glyoxylate + L-Glutamate (R00372, EC 2.6.1.44). Catalysed by alanine-glyoxylate transaminase / serine-glyoxylate transaminase / serine-pyruvate transaminase: SMD44_01087.
* Glycine => Guanidinoacetate. L-Arginine + Glycine <=> L-Ornithine + Guanidinoacetate (R00565, EC 2.1.4.1). Catalysed by glycine amidinotransferase: SMD44_07808.
* Glycine <=> L-Allothreonine. L-Allothreonine <=> Glycine + Acetaldehyde (R06171, EC 4.1.2.48). Catalysed by threonine aldolase: ltaE.
* Glycine => N,N-Dimethylglycine. 2 S-Adenosyl-L-methionine + Glycine <=> 2 S-Adenosyl-L-homocysteine + N,N-Dimethylglycine (R10060, EC 2.1.1.156). Catalysed by glycine/sarcosine/dimethylglycine N-methyltransferase: SMD44_06865.
* L-Threonine => 2-Oxobutanoate. L-Threonine <=> 2-Oxobutanoate + Ammonia (R00996, EC 4.3.1.19). Catalysed by threonine dehydratase: SMD44_05553.
* L-Threonine => L-2-Amino-3-oxobutanoic acid. L-Threonine + NAD+ <=> L-2-Amino-3-oxobutanoic acid + NADH + H+ (R01465, EC 1.1.1.103). Catalysed by threonine 3-dehydrogenase: tdh (SMD44_07412).
* L-Serine <=> Hydroxypyruvate. L-Serine + Pyruvate <=> Hydroxypyruvate + L-Alanine (R00585, EC 2.6.1.51). Catalysed by alanine-glyoxylate transaminase / serine-glyoxylate transaminase / serine-pyruvate transaminase: SMD44_01087.
* L-Serine <=> Glycine. L-Serine + Glyoxylate <=> Hydroxypyruvate + Glycine (R00588, EC 2.6.1.45). Catalysed by alanine-glyoxylate transaminase / serine-glyoxylate transaminase / serine-pyruvate transaminase: SMD44_01087.
* L-Serine => L-Cysteine. L-Serine + Hydrogen sulfide <=> L-Cysteine + H2O (R00891, EC 4.2.1.22). Catalysed by cystathionine beta-synthase: SMD44_03430.
* L-Serine => Phosphatidylserine. CDP-diacylglycerol + L-Serine <=> CMP + Phosphatidylserine (R01800, EC 2.7.8.8). Catalysed by CDP-diacylglycerol---serine O-phosphatidyltransferase: SMD44_07012.
* L-Serine => L-Tryptophan. L-Serine + Indoleglycerol phosphate <=> L-Tryptophan + D-Glyceraldehyde 3-phosphate + H2O (R02722, EC 4.2.1.20). Catalysed by tryptophan synthase alpha chain: trpA (SMD44_02236), SMD44_p10060; tryptophan synthase beta chain: trpB (SMD44_02237).
* D-Glycerate => 2-Phospho-D-glycerate. D-Glycerate + ATP <=> 2-Phospho-D-glycerate + ADP (R08572, EC 2.7.1.165). Catalysed by glycerate 2-kinase: glxK (SMD44_02353), glxK (SMD44_07011).
* 2-Phospho-D-glycerate <=> 3-Phospho-D-glycerate (R01518, EC 5.4.2.11, 5.4.2.12). Catalysed by 2,3-bisphosphoglycerate-dependent phosphoglycerate mutase: SMD44_03907; 2,3-bisphosphoglycerate-independent phosphoglycerate mutase: SMD44_04405.

## Compounds on the reference map, across all species
CO2; Ammonia; Pyruvate; Glycine; Glyoxylate; L-Aspartate; L-Serine; L-Tryptophan; L-Cysteine; Tetrahydrofolate; 2-Oxobutanoate; Choline; 5,10-Methylenetetrahydrofolate; Hydroxypyruvate; L-Threonine; 3-Phospho-D-glycerate; Sarcosine; D-Glycerate; L-Homoserine; Creatine; 5-Aminolevulinate; L-Aspartate 4-semialdehyde; Methylglyoxal; Betaine aldehyde; Guanidinoacetate; 2-Phospho-D-glycerate; Betaine; D-Serine; 1,3-Diaminopropane; O-Phospho-L-serine; N,N-Dimethylglycine; O-Phospho-L-homoserine; [Protein]-S8-aminomethyldihydrolipoyllysine; Aminoacetone; Lipoylprotein; L-Cystathionine; Phosphatidylserine; Dihydrolipoylprotein; 4-Phospho-L-aspartate; (R)-1-Aminopropan-2-ol; 3-Phosphonooxypyruvate; L-2,4-Diaminobutanoate; L-2-Amino-3-oxobutanoic acid; L-Allothreonine; Ectoine; N(gamma)-Acetyldiaminobutyrate; 5-Hydroxyectoine; N(alpha)-Acetyl-L-2,4-diaminobutyrate

This pathway is Glycine, serine and threonine metabolism - Streptomyces alboflavus.
KEGG pathway salf00260
Class: Metabolism > Amino acid metabolism

Serine is derived from 3-phospho-D-glycerate, an intermediate of glycolysis, and glycine is derived from serine. Threonine is an essential amino acid, which animals cannot synthesize. In bacteria and plants, threonine is derived from aspartate.

## Modules complete in this genome
* Serine biosynthesis, glycerate-3P => serine (M00020)
* Ectoine biosynthesis, aspartate => ectoine (M00033)
* Cysteine biosynthesis, homocysteine + serine => cysteine (M00338)
* Threonine biosynthesis, aspartate => homoserine => threonine (M00018)
* Glycine cleavage system (M00621)

## Related pathways
* Glycolysis / Gluconeogenesis; Citrate cycle (TCA cycle); Purine metabolism; Alanine, aspartate and glutamate metabolism; Cysteine and methionine metabolism; Valine, leucine and isoleucine biosynthesis; Lysine biosynthesis; Arginine and proline metabolism; Cyanoamino acid metabolism; D-Amino acid metabolism; Glycerophospholipid metabolism; Sphingolipid metabolism; Pyruvate metabolism; Glyoxylate and dicarboxylate metabolism; Propanoate metabolism; Methane metabolism; Porphyrin metabolism; Sulfur metabolism
